Glycerophospholipid metabolism in Arsenicibacter rosenii

Class: Membrane lipid metabolism. Proteins placed by automatic annotation (unreviewed entries).

Member: glycerol-3-phosphate dehydrogenase [NAD(P)(+)] (EC 1.1.1.94); glycerol-3-phosphate dehydrogenase (NAD(+)) (EC 1.1.1.8). Genes: gpsA (BLX24_22045, A0A1S2VEC6)
  sn-glycerol 3-phosphate + NAD(+) = dihydroxyacetone phosphate + NADH + H(+) [RHEA:11092]
  sn-glycerol 3-phosphate + NADP(+) = dihydroxyacetone phosphate + NADPH + H(+) [RHEA:11096]
